Organism: Carica papaya
Source: MapMan bin assignment (PLAZA 5.0)

Component PnsB1/NDF1 (1):
Cpa.g.sc10.77

Component PnsB2/NDF2 (1):
Cpa.g.sc51.109

Component PnsB3/NDF4 (1):
Cpa.g.sc48.142

Component PnsB4/NDF6 (1):
Cpa.g.sc111.20

Component PnsB5/NDH18 (1):
Cpa.g.sc58.20

MapMan bin: Photosynthesis > photophosphorylation > chlororespiration > NADH dehydrogenase-like (NDH) complex > subcomplex B
Identifier: 1.1.8.1.3
Parent bin: Photosynthesis > photophosphorylation > chlororespiration > NADH dehydrogenase-like (NDH) complex
Child terms with annotated genes: Photosynthesis > photophosphorylation > chlororespiration > NADH dehydrogenase-like (NDH) complex > subcomplex B > component PnsB1/NDF1 (1); Photosynthesis > photophosphorylation > chlororespiration > NADH dehydrogenase-like (NDH) complex > subcomplex B > component PnsB2/NDF2 (1); Photosynthesis > photophosphorylation > chlororespiration > NADH dehydrogenase-like (NDH) complex > subcomplex B > component PnsB3/NDF4 (1); Photosynthesis > photophosphorylation > chlororespiration > NADH dehydrogenase-like (NDH) complex > subcomplex B > component PnsB4/NDF6 (1); Photosynthesis > photophosphorylation > chlororespiration > NADH dehydrogenase-like (NDH) complex > subcomplex B > component PnsB5/NDH18 (1)
